L-serine biosynthesis in Galbibacter orientalis DSM 19592

Class: Amino-acid biosynthesis. Proteins placed by automatic annotation (unreviewed entries).

Sub-pathway: L-serine from 3-phospho-D-glycerate
Step 2 of 3: phosphoserine transaminase (EC 2.6.1.52). Genes: serC (JoomaDRAFT_3541, I3CA37)
  O-phospho-L-serine + 2-oxoglutarate = 3-phosphooxypyruvate + L-glutamate [RHEA:14329]
  4-(phosphooxy)-L-threonine + 2-oxoglutarate = (R)-3-hydroxy-2-oxo-4-phosphooxybutanoate + L-glutamate [RHEA:16573]
